# Alanine, aspartate and glutamate metabolism - Staphylococcus roterodami
KEGG pathway srot00250
Organism: Staphylococcus roterodami (Prokaryotes > Bacteria > Bacilli > Staphylococcus)
The steps and any description are KEGG's general ones. This genome's genes are matched to them by orthology.
Class: Metabolism > Amino acid metabolism

Reactions:
  4-Aminobutanoate <=> Succinate semialdehyde. 4-Aminobutanoate + 2-Oxoglutarate <=> Succinate semialdehyde + L-Glutamate (R01648, EC 2.6.1.19). Catalysed by 4-aminobutyrate aminotransferase: ML435_12540.
  L-Glutamate <=> Ammonia + 2-Oxoglutarate. L-Glutamate + NAD+ + H2O <=> 2-Oxoglutarate + Ammonia + NADH + H+ (R00243, EC 1.4.1.2). Catalysed by glutamate dehydrogenase: ML435_04305.
  L-Glutamate <=> Ammonia + 2-Oxoglutarate. L-Glutamate + NADP+ + H2O <=> 2-Oxoglutarate + Ammonia + NADPH + H+ (R00248, EC 1.4.1.13). Catalysed by glutamate synthase (NADPH) large chain: gltB (ML435_02040); glutamate synthase (NADPH) small chain: ML435_02045.
  L-Glutamine + 2-Oxoglutarate => L-Glutamate. 2 L-Glutamate + NADP+ <=> L-Glutamine + 2-Oxoglutarate + NADPH + H+ (R00114, EC 1.4.1.13). Catalysed by glutamate synthase (NADPH) large chain: gltB; glutamate synthase (NADPH) small chain: ML435_02045.
  L-Glutamate => L-Glutamine. ATP + L-Glutamate + Ammonia <=> ADP + Orthophosphate + L-Glutamine (R00253, EC 6.3.1.2). Catalysed by glutamine synthetase: glnA (ML435_06030).
  L-Glutamine => Ammonia + L-Glutamate. L-Glutamine + H2O <=> L-Glutamate + Ammonia (R00256, EC 3.5.1.2, 6.3.5.5). Catalysed by carbamoyl-phosphate synthase large subunit: carB (ML435_05500); carbamoyl-phosphate synthase small subunit: ML435_05495; phosphoribosylformylglycinamidine synthase subunit PurQ / glutaminase: purQ (ML435_04855).
  L-Glutamine => Carbamoyl phosphate. 2 ATP + L-Glutamine + HCO3- + H2O <=> 2 ADP + Orthophosphate + L-Glutamate + Carbamoyl phosphate (R00575, EC 6.3.5.5). Catalysed by carbamoyl-phosphate synthase large subunit: carB; carbamoyl-phosphate synthase small subunit: ML435_05495.
  2-Oxoglutaramate => 2-Oxoglutarate. 2-Oxoglutaramate + H2O <=> 2-Oxoglutarate + Ammonia (R00269, EC 3.5.1.3). Catalysed by omega-amidase: ML435_09675.
  L-Glutamine => D-Glucosamine 6-phosphate. L-Glutamine + D-Fructose 6-phosphate <=> L-Glutamate + D-Glucosamine 6-phosphate (R00768, EC 2.6.1.16). Catalysed by glutamine---fructose-6-phosphate transaminase (isomerizing): glmS (ML435_10285).
  L-Glutamine => 5-Phosphoribosylamine. 5-Phosphoribosylamine + Diphosphate + L-Glutamate <=> L-Glutamine + 5-Phospho-alpha-D-ribose 1-diphosphate + H2O (R01072, EC 2.4.2.14). Catalysed by amidophosphoribosyltransferase: purF (ML435_04865).
  (S)-1-Pyrroline-5-carboxylate <=> L-Glutamate. (S)-1-Pyrroline-5-carboxylate + NAD+ + 2 H2O <=> L-Glutamate + NADH + H+ (R00707, EC 1.2.1.88). Catalysed by 1-pyrroline-5-carboxylate dehydrogenase: pruA (ML435_12280).
  (S)-1-Pyrroline-5-carboxylate <=> L-Glutamate. (S)-1-Pyrroline-5-carboxylate + NADP+ + 2 H2O <=> L-Glutamate + NADPH + H+ (R00708, EC 1.2.1.88). Catalysed by 1-pyrroline-5-carboxylate dehydrogenase: pruA.
  Pyruvate => L-Alanine. L-Alanine + NAD+ + H2O <=> Pyruvate + Ammonia + NADH + H+ (R00396, EC 1.4.1.1). Catalysed by alanine dehydrogenase: ald (ML435_06695), ald (ML435_08015).
  2-Oxosuccinamate => Oxaloacetate. 2-Oxosuccinamate + H2O <=> Oxaloacetate + Ammonia (R00348, EC 3.5.1.3). Catalysed by omega-amidase: ML435_09675.
  L-Asparagine => L-Aspartate. L-Asparagine + H2O <=> L-Aspartate + Ammonia (R00485, EC 3.5.1.1). Catalysed by L-asparaginase: ML435_06890.
  L-Aspartate => N6-(1,2-Dicarboxyethyl)-AMP. GTP + IMP + L-Aspartate <=> GDP + Orthophosphate + N6-(1,2-Dicarboxyethyl)-AMP (R01135, EC 6.3.4.4). Catalysed by adenylosuccinate synthase: ML435_00085.
  N6-(1,2-Dicarboxyethyl)-AMP => Fumarate. N6-(1,2-Dicarboxyethyl)-AMP <=> Fumarate + AMP (R01083, EC 4.3.2.2). Catalysed by adenylosuccinate lyase: purB (ML435_09460).
  L-Aspartate => N-Carbamoyl-L-aspartate. Carbamoyl phosphate + L-Aspartate <=> Orthophosphate + N-Carbamoyl-L-aspartate (R01397, EC 2.1.3.2). Catalysed by aspartate carbamoyltransferase catalytic subunit: ML435_05485.
  L-Aspartate => N-(L-Arginino)succinate. ATP + L-Citrulline + L-Aspartate <=> AMP + Diphosphate + N-(L-Arginino)succinate (R01954, EC 6.3.4.5). Catalysed by argininosuccinate synthase: ML435_04320.
  N-(L-Arginino)succinate => Fumarate. N-(L-Arginino)succinate <=> Fumarate + L-Arginine (R01086, EC 4.3.2.1). Catalysed by argininosuccinate lyase: argH (ML435_04315).
